Gardnerella sp. DNF01192
========================

Carbohydrate-active enzymes of this genome, by CAZy family (locus or protein name [GenBank protein]).
Taxonomy ID: 2749064
Lineage: cellular organisms; Bacteria; Bacillati; Actinomycetota; Actinomycetes; Bifidobacteriales; Bifidobacteriaceae; Gardnerella; Gardnerella aggregata
Glycoside Hydrolases (GH) in 14 proteins; GlycosylTransferases (GT) in 13 proteins; Carbohydrate-Binding Modules (CBM) in 7 proteins

GH3
  HXT42_06000 [XQS84555.1]
GH13
  HXT42_02950 [XQS84028.1]
  HXT42_06015 [XQS84558.1]
  HXT42_03115 [XQS84057.1]
  HXT42_01855 [XQS83838.1]
GH13+CBM25+CBM41+CBM41+CBM48+GH13
  HXT42_06010 (PulA) [XQS84557.1]
GH25
  HXT42_03540 [XQS84615.1]
GH31
  HXT42_03125 [XQS84058.1]
GH77
  HXT42_01570 (MalQ) [XQS83793.1]
  HXT42_03090 (MalQ) [XQS84052.1]
GHnc
  HXT42_01010 [XQS83690.1]
GT2
  HXT42_03750 [XQS84619.1]
  HXT42_05020 [XQS84391.1]
  HXT42_03580 [XQS84140.1]
  HXT42_03550 [XQS84134.1]
GT4
  HXT42_00790 [XQS84576.1]
  HXT42_03575 [XQS84139.1]
GT28
  HXT42_03930 [XQS84199.1]
GT35
  HXT42_02685 [XQS83983.1]
GT51
  HXT42_01265 [XQS83735.1]
  HXT42_03175 [XQS84068.1]
GT119
  HXT42_02635 [XQS83974.1]
  HXT42_03925 [XQS84198.1]
GTnc
  HXT42_00080 (fragment) [XQS83536.1]
CBM48+GH13
  HXT42_05960 (GlgX) [XQS84548.1]
  HXT42_00045 (GlgB) [XQS83529.1]
  HXT42_03095 (PulA) [XQS84053.1]
CBM50
  HXT42_00150 [XQS84563.1]